Organism: Paludifilum halophilum. Proteins placed by automatic annotation (unreviewed entries).

Sub-pathway: AMP from IMP
Step 1 of 2: adenylosuccinate synthase (EC 6.3.4.4). Genes: purA (CHM34_07415, A0A235B6L9)
  IMP + L-aspartate + GTP = N(6)-(1,2-dicarboxyethyl)-AMP + GDP + phosphate + 2 H(+) [RHEA:15753]
Step 2 of 2: adenylosuccinate lyase (EC 4.3.2.2). Genes: CHM34_11680 (A0A235B5G5)
  (2S)-2-[5-amino-1-(5-phospho-beta-D-ribosyl)imidazole-4-carboxamido]succinate = 5-amino-1-(5-phospho-beta-D-ribosyl)imidazole-4-carboxamide + fumarate [RHEA:23920]
  N(6)-(1,2-dicarboxyethyl)-AMP = fumarate + AMP [RHEA:16853]

Pathway: AMP biosynthesis via de novo pathway (purine metabolism) in Paludifilum halophilum.
